MapMan bin: RNA processing > pre-mRNA splicing > U2-type-intron-specific major spliceosome > U4/U6 small nuclear ribonucleoprotein particle (snRNP) > protein factor (PRPF31)
Species: Trifolium pratense
Database: MapMan bin assignment (PLAZA 5.0)
Identifier: 16.2.1.3.3
Parent bin: RNA processing > pre-mRNA splicing > U2-type-intron-specific major spliceosome > U4/U6 small nuclear ribonucleoprotein particle (snRNP)

Genes assigned to this bin (3):
- TPR.G9070
- TPR.G37028
- TPR.G10571
